ascorbate glutathione cycle

Organism: Brassica rapa ssp. Pekinensis
Source: ChinesecabbageCyc enzyme list, placed on PMN pathways by enzyme name (computationally predicted pathway/genome database)

Reaction steps:
1. dehydroascorbate + 2 glutathione => L-ascorbate + glutathione disulfide (EC 1.8.5.1; 1.8.5.1-RXN)
   enzyme: dehydroascorbate reductase, encoded by BRAA03G019920.3.5C, BRAA03G058610.3.5C, BRAA09G030380.3.5C, BRAA04G010600.3.5C, BRAA10G023150.3.5C, BRAA10G026410.3.5C, BRAA05G005770.3.5C, BRAA05G032400.3.5C, BRAA06G015440.3.5C, BRAA01G005030.3.5C, BRAA01G021190.3.5C, BRAA01G037770.3.5C, BRAA02G006710.3.5C, BRAA02G006730.3.5C, BRAA08G017260.3.5C, BRAA02G023480.3.5C, BRAA08G028820.3.5C, BRAA02G041970.3.5C, BRAA03G005150.3.5C
   follows step 4
2. 2 L-ascorbate + hydrogen peroxide + 2 H+ => 2 monodehydroascorbate radical + 2 H2O (EC 1.11.1.11; RXN-3521)
   enzyme: L-ascorbate peroxidase, encoded by BRAA03G027020.3.5C, BRAA03G043800.3.5C, BRAA03G058250.3.5C, BRAA09G030330.3.5C, BRAA03G060260.3.5C, BRAA09G064920.3.5C, BRAA06G005160.3.5C, BRAA01G002610.3.5C, BRAA01G041850.3.5C, BRAA07G041850.3.5C, BRAA08G033970.3.5C
   follows step 3
3. H+ + 2 monodehydroascorbate radical + NADPH => 2 L-ascorbate + NADP+ + 2 H+ (EC 1.6.5; RXN-3522)
   no enzyme is linked to this step in the database
4. 2 monodehydroascorbate radical => L-ascorbate + dehydroascorbate + 2 H+ (RXN-3523; spontaneous)
   follows step 2

Genes (30): BRAA03G019920.3.5C, BRAA03G058610.3.5C, BRAA09G030380.3.5C, BRAA04G010600.3.5C, BRAA10G023150.3.5C, BRAA10G026410.3.5C, BRAA05G005770.3.5C, BRAA05G032400.3.5C, BRAA06G015440.3.5C, BRAA01G005030.3.5C, BRAA01G021190.3.5C, BRAA01G037770.3.5C, BRAA02G006710.3.5C, BRAA02G006730.3.5C, BRAA08G017260.3.5C, BRAA02G023480.3.5C, BRAA08G028820.3.5C, BRAA02G041970.3.5C, BRAA03G005150.3.5C, BRAA03G027020.3.5C, BRAA03G043800.3.5C, BRAA03G058250.3.5C, BRAA09G030330.3.5C, BRAA03G060260.3.5C, BRAA09G064920.3.5C, BRAA06G005160.3.5C, BRAA01G002610.3.5C, BRAA01G041850.3.5C, BRAA07G041850.3.5C, BRAA08G033970.3.5C

Identifier: PWY-2261
Synonyms: hydrogen peroxide detoxification
Pathway class: Reactive Oxygen Species Degradation
Evidence in the reference record: computational

Summary (from the reference record of this pathway):
Many metabolic processes, including respiration, photosynthetic electron transport and oxidation of glycolate in photorespiration, generate active oxygen species such as singleton oxygen and hydrogen peroxide. The toxic singleton oxygen and hydrogen peroxide can damage membrane lipids and certain enzymes and thus interrupt the cell function. The ascorbate-glutathione cycle scavenges hydrogen peroxide. In this cycle, ascorbate and glutathione are not consumed. They transfer reducing power from NADPH and reduce hydrogen peroxide to H2O. Hydrogen peroxide is reduced to H2O by ascorbate peroxidase using ascorbate, which generates monodehydroascorbate. Monodehydroascorbate is a radical. It can be reduced to ascorbate by monodehydroascorbate reductase. If not reduced rapidly, monodehydroascorbate is disproportionated into ascorbate and dehydroascorbate. Dehydroascorbate is reduced to ascorbate by dehydroascorbate reductase using reduced glutathione as the reducing agent. Oxidized glutathione is in-turn reduced by glutathione reductase using NADPH. The ascorbate-glutathione cycle presents in at least four different subcellular locations including the cytosol, chloroplast, mitochondrion and peroxisome. Studies of the Arabidopsis enzymes of the pathway show that the same set of enzymes, including ascorbate peroxidase, monodehydroascorbate reductase and glutathione reductase, are dual targeted to chloroplast and mitochondrion[PMID 12954611].
